MapMan bin: Amino acid metabolism > biosynthesis > aspartate family > aspartate-derived amino acids > isoleucine > valine/leucine/isoleucine aminotransferase
Species: Aegilops tauschii
Database: MapMan bin assignment (PLAZA 5.0)
Identifier: 4.1.2.2.8.6
Parent bin: Amino acid metabolism > biosynthesis > aspartate family > aspartate-derived amino acids > isoleucine

Genes assigned to this bin (4):
AET1Gv20529200, AET2Gv20905100, AET4Gv20593400, AET4Gv20835200
